Biotin biosynthesis in Apibacter raozihei HY041

Genome GCF_004014855.1 (Bacteroidota); 3 of 8 orthologous groups present.

- UbiE, Ubiquinone/menaquinone biosynthesis C-methylase UbiE/MenG (COG2226): EOV51_RS00695 (WP_128148830.1, 255 aa), EOV51_RS01700 (WP_128149220.1, 219 aa), EOV51_RS02375 (WP_128149496.1, 196 aa), EOV51_RS05450 (WP_128150672.1, 240 aa), EOV51_RS06595 (WP_128151110.1, 223 aa), EOV51_RS06935 (WP_128151238.1, 225 aa)
- BioF, 7-keto-8-aminopelargonate synthetase (COG0156; EC 2.3.1.47): EOV51_RS07605 (WP_128151489.1, 415 aa), EOV51_RS11385 (WP_128152650.1, 397 aa)
- BirA2, Biotin-protein ligase (COG0340; EC 6.3.4.15): EOV51_RS08105 (WP_128151668.1, 231 aa)
Not found in this genome: CypX (COG2124), BioW (COG1424), BioA (COG0161), BioD (COG0132), BioB (COG0502)
